Chloroalkane and chloroalkene degradation - Mycolicibacterium aubagnense
KEGG pathway maub00625
Organism: Mycolicibacterium aubagnense (Prokaryotes > Bacteria > Actinomycetota > Mycolicibacterium)
Derived from the reference map by orthology, which does not show that the pathway is active here.
Only part of this genome's gene assignments is listed here.
Class: Metabolism > Xenobiotics biodegradation and metabolism

Reactions:
1,2-Dichloroethane => 2-Chloroethanol. 1,2-Dichloroethane + H2O <=> 2-Chloroethanol + Hydrochloric acid (R05284, EC 3.8.1.5). Catalysed by haloalkane dehalogenase: dhmA2 (MAUB_29940), dhmA1 (MAUB_46580).
Chloroacetaldehyde => Chloroacetic acid. Chloroacetaldehyde + NAD+ + H2O <=> Chloroacetic acid + NADH + H+ (R05286, EC 1.2.1.3). Catalysed by aldehyde dehydrogenase (NAD+): MAUB_11260, MAUB_12470, MAUB_12720, MAUB_12810, MAUB_34970, MAUB_36110, MAUB_38920, MAUB_40920.
trans-1,3-Dichloropropene => trans-3-Chloro-2-propene-1-ol. trans-1,3-Dichloropropene + H2O <=> trans-3-Chloro-2-propene-1-ol + Hydrochloric acid (R05367, EC 3.8.1.5). Catalysed by haloalkane dehalogenase: dhmA2, dhmA1.
trans-3-Chloro-2-propene-1-ol => trans-3-Chloroallyl aldehyde. trans-3-Chloro-2-propene-1-ol + NAD+ <=> trans-3-Chloroallyl aldehyde + NADH + H+ (R05233, EC 1.1.1.1). Catalysed by S-(hydroxymethyl)glutathione dehydrogenase / alcohol dehydrogenase: MAUB_35450, MAUB_38850; alcohol dehydrogenase, propanol-preferring: adhA (MAUB_08680), MAUB_18820.
trans-3-Chloroallyl aldehyde => trans-3-Chloroacrylic acid. trans-3-Chloroallyl aldehyde + H2O <=> trans-3-Chloroacrylic acid + 2 H+ (R05237, EC 1.2.1.3). Catalysed by aldehyde dehydrogenase (NAD+): MAUB_11260, MAUB_12470, MAUB_12720, MAUB_12810, MAUB_34970, MAUB_36110, MAUB_38920, MAUB_40920.
cis-1,3-Dichloropropene => cis-3-Chloro-2-propene-1-ol. cis-1,3-Dichloropropene + H2O <=> cis-3-Chloro-2-propene-1-ol + Hydrochloric acid (R05368, EC 3.8.1.5). Catalysed by haloalkane dehalogenase: dhmA2, dhmA1.
cis-3-Chloro-2-propene-1-ol => cis-3-Chloroallyl aldehyde. cis-3-Chloro-2-propene-1-ol + NAD+ <=> cis-3-Chloroallyl aldehyde + NADH + H+ (R05234, EC 1.1.1.1). Catalysed by S-(hydroxymethyl)glutathione dehydrogenase / alcohol dehydrogenase: MAUB_35450, MAUB_38850; alcohol dehydrogenase, propanol-preferring: adhA, MAUB_18820.
cis-3-Chloroallyl aldehyde => cis-3-Chloroacrylic acid. cis-3-Chloroallyl aldehyde + H2O <=> cis-3-Chloroacrylic acid + 2 H+ (R05238, EC 1.2.1.3). Catalysed by aldehyde dehydrogenase (NAD+): MAUB_11260, MAUB_12470, MAUB_12720, MAUB_12810, MAUB_34970, MAUB_36110, MAUB_38920, MAUB_40920.
